A KEGG organism pathway
Organism: Cognaticolwellia beringensis (Prokaryotes > Bacteria > other Gammaproteobacteria > Cognaticolwellia)
Projected from a reference pathway through KEGG orthologs, so not all of it need apply to this organism.

## Interactions and regulation (reference wiring, genes placed by orthology)
* Key: -> activation, -| inhibition, => induced expression, =| repressed expression, --- binding, -+- dissociation, ..> indirect effect, -/- lost interaction, ... state change.
* Orthophosphate is linked to B5D82_12420 [phoR] (relation type not given)
* B5D82_12420 [phoR] -> phoB; B5D82_15250 [phoB1] (phosphorylation)
* phoB => B5D82_18280 [ALP]
* B5D82_15250 [phoB1] => B5D82_18280 [ALP]
* Magnesium cation is linked to B5D82_16205 [phoQ] (relation type not given)
* B5D82_16205 [phoQ] -> B5D82_16210 [phoP] (phosphorylation)
* Polymyxin B is linked to B5D82_16205 [phoQ] (relation type not given)
* Potassium cation is linked to B5D82_09045 [envZ] (relation type not given)
* B5D82_09045 [envZ] -> B5D82_09040 [ompR] (phosphorylation)
* B5D82_09040 [ompR] => B5D82_04120 [ompF]
* B5D82_09730 [cpxA] -> B5D82_09735 [cpxR] (phosphorylation)
* B5D82_09735 [cpxR] => B5D82_09905 [degP]
* D-Glucose is linked to B5D82_04600 [rcsF] (relation type not given)
* csrA => B5D82_12005 [barA]
* B5D82_12005 [barA] -> B5D82_18685 [uvrY] (phosphorylation)
* Copper is linked to B5D82_07830 [cusS] (relation type not given)
* B5D82_07830 [cusS] -> B5D82_07825 [cusR] (phosphorylation)
* B5D82_07825 [cusR] => B5D82_16755 [cusB]/B5D82_13970 [cusB]; B5D82_16760 [cusA]/B5D82_13975 [cusA]
* L-Noradrenaline/L-Adrenaline -> B5D82_17775 [qseC]
* B5D82_17775 [qseC] -> B5D82_17780 [qseB] (phosphorylation)
* B5D82_17780 [qseB] => B5D82_01545 [fliC]/B5D82_01550 [fliC]; B5D82_01695 [fliA]; motC/B5D82_00990 [motA]
* B5D82_12100 [nreC] => B5D82_12100 [nreC]
* glnD -> B5D82_14780 [glnB]/B5D82_04935 [glnB]
* B5D82_14780 [glnB]/B5D82_04935 [glnB] -> B5D82_10180 [glnL]
* B5D82_10180 [glnL] -> B5D82_10175 [glnG] (phosphorylation)
* B5D82_10175 [glnG] => glnA/B5D82_13870 [glnA]/B5D82_16445 [glnA]
* Nitrogen is linked to B5D82_10180 [glnL] (relation type not given)
* B5D82_06605 [rpoN] => B5D82_00485 [pilA]
* L-Noradrenaline/L-Adrenaline is linked to B5D82_17775 [qseC] (relation type not given)
* B5D82_17775 [qseC] -> B5D82_00865 [glrK] (indirect effect)
* B5D82_00865 [glrK] -> the complex of B5D82_00855 [glrR] + B5D82_06605 [rpoN] (phosphorylation)
* the complex of B5D82_01710 [cheA] + B5D82_10765 [aer] group (B5D82_10765 [aer], B5D82_04890 [mcp], B5D82_01345 [mcp], B5D82_14485 [mcp], B5D82_05930 [mcp], B5D82_06065 [mcp]) + B5D82_01735 [cheW]/B5D82_01740 [cheW] -> B5D82_03790 [cheY]/B5D82_01700 [cheY]/B5D82_03260 [cheY]; B5D82_01715 [cheB]; B5D82_01480 [cheV] (phosphorylation)
* B5D82_01715 [cheB] -| B5D82_10765 [aer] group (demethylation)
* B5D82_01485 [cheR] -> B5D82_10765 [aer] group (methylation)
* B5D82_01580 [flrA] => B5D82_01595 [flrB]
* B5D82_01595 [flrB] -> B5D82_01600 [flrC] (phosphorylation)
* B5D82_06605 [rpoN] => B5D82_01595 [flrB]
* flgM -| B5D82_01695 [fliA]

## Genes
* B5D82_12420: two-component system sensor histidine kinase PhoR [K07636; EC 2.7.13.3]
* phoB (B5D82_12415): phosphate regulon transcriptional regulatory protein PhoB [K07657]
* B5D82_15250: DNA-binding response regulator [K07658]
* B5D82_18280: alkaline phosphatase [K01077; EC 3.1.3.1]
* B5D82_12425: phosphate-binding protein [K02040]
* B5D82_16205: hypothetical protein [K07637; EC 2.7.13.3]
* B5D82_16210: DNA-binding response regulator [K07660]
* B5D82_09045: two-component system sensor histidine kinase EnvZ [K07638; EC 2.7.13.3]
* B5D82_09040: two-component system response regulator OmpR [K07659]
* B5D82_04120: porin [K09476]
* B5D82_09730: hypothetical protein [K07640; EC 2.7.13.3]
* B5D82_09735: DNA-binding response regulator [K07662]
* B5D82_09905: serine protease [K04771; EC 3.4.21.107]
* B5D82_07830: two-component sensor histidine kinase [K07644; EC 2.7.13.3]
* B5D82_07825: DNA-binding response regulator [K07665]
* B5D82_16755: efflux RND transporter periplasmic adaptor subunit [K07798]
* B5D82_13970: efflux RND transporter periplasmic adaptor subunit [K07798]
* B5D82_16760: AcrB/AcrD/AcrF family protein [K07787]
* B5D82_13975: AcrB/AcrD/AcrF family protein [K07787]
* B5D82_17775: two-component sensor histidine kinase [K07645; EC 2.7.13.3]
* B5D82_17780: DNA-binding response regulator [K07666]
* B5D82_01545: flagellin [K02406]
* B5D82_01550: flagellin [K02406]
* B5D82_01695: RNA polymerase sigma factor FliA [K02405]
* motC (B5D82_01720): flagellar motor protein [K02556]
* B5D82_00990: flagellar motor protein PomA [K02556]
* B5D82_06680: two-component system response regulator ArcA [K07773]
* B5D82_07575: cytochrome B [K02259; EC 1.17.99.9]
* dnaA (B5D82_08130): chromosomal replication initiation protein DnaA [K02313]
* pdsS (B5D82_18315): proteobacterial dedicated sortase system histidine kinase [K14980; EC 2.7.13.3]
* B5D82_11840: NAD-dependent malic enzyme [K00027; EC 1.1.1.38]
* B5D82_18930: NAD-dependent malic enzyme [K00027; EC 1.1.1.38]
* B5D82_17195: NAD-dependent malic enzyme [K00027; EC 1.1.1.38]
* B5D82_00925: ABC transporter [K09697; EC 7.2.2.4]
* B5D82_00930: ABC transporter permease [K09696]
* B5D82_04600: hypothetical protein [K06080]
* B5D82_12005: two-component sensor histidine kinase BarA [K07678; EC 2.7.13.3]
* B5D82_18685: two-component system response regulator UvrY [K07689]
* csrA (B5D82_02890): carbon storage regulator [K03563]
* B5D82_13445: serine hydrolase [K01467; EC 3.5.2.6]
* B5D82_12100: DNA-binding response regulator [K07696]
* glnD (B5D82_16275): [protein-PII] uridylyltransferase [K00990; EC 2.7.7.59]
* B5D82_14780: transcriptional regulator [K04751]
* B5D82_04935: transcriptional regulator [K04751]
* B5D82_10180: two-component system sensor histidine kinase NtrB [K07708; EC 2.7.13.3]
* B5D82_10175: nitrogen regulation protein NR(I) [K07712]
* B5D82_13870: glutamine synthetase [K01915; EC 6.3.1.2]
* glnA (B5D82_10190): type I glutamate--ammonia ligase [K01915; EC 6.3.1.2]
* B5D82_16445: glutamine synthetase [K01915; EC 6.3.1.2]
* B5D82_08425: sigma-54-dependent Fis family transcriptional regulator [K07713]
* B5D82_11180: acetyl-CoA acetyltransferase [K00626; EC 2.3.1.9]
* B5D82_11335: acetyl-CoA acetyltransferase [K00626; EC 2.3.1.9]
* B5D82_15860: acetyl-CoA acetyltransferase [K00626; EC 2.3.1.9]
* B5D82_11130: transporter [K00626; EC 2.3.1.9]
* B5D82_06605: RNA polymerase factor sigma-54 [K03092]
* B5D82_00485: pilus assembly protein TapA [K02650]
* B5D82_00865: sensor histidine kinase [K07711; EC 2.7.13.3]
* B5D82_00855: two-component system response regulator GlrR [K07715]
* B5D82_07715: cytochrome B [K03620]
* B5D82_01485: chemotaxis protein CheR [K00575; EC 2.1.1.80]
* B5D82_04890: methyl-accepting chemotaxis protein [K03406]
* B5D82_01345: methyl-accepting chemotaxis protein [K03406]
* B5D82_14485: hypothetical protein [K03406]
* B5D82_05930: methyl-accepting chemotaxis protein [K03406]
* B5D82_06065: methyl-accepting chemotaxis protein [K03406]
* B5D82_10765: chemotaxis protein [K03776]
* B5D82_01735: hypothetical protein [K03408]
* B5D82_01740: chemotaxis protein CheW [K03408]
* B5D82_01710: chemotaxis protein CheA [K03407; EC 2.7.13.3]
* B5D82_03790: response regulator [K03413]
* B5D82_01700: response regulator [K03413]
* B5D82_03260: response regulator [K03413]
* B5D82_01715: chemotaxis response regulator protein-glutamate methylesterase [K03412; EC 3.1.1.61, 3.5.1.44]
* B5D82_01480: chemotaxis protein CheV [K03415]
* B5D82_05470: TRAP transporter large permease [K11690]
* B5D82_01580: sigma-54-dependent Fis family transcriptional regulator [K10941]
* B5D82_01595: PAS domain-containing sensor histidine kinase [K10942; EC 2.7.13.3]
* B5D82_01600: sigma-54-dependent Fis family transcriptional regulator [K10943]
* B5D82_04285: Crp/Fnr family transcriptional regulator [K10914]
* B5D82_12060: glutaminase [K01425; EC 3.5.1.2]
* petA (B5D82_06500): ubiquinol-cytochrome c reductase iron-sulfur subunit [K00411; EC 7.1.1.8]
* B5D82_06495: cytochrome b [K00412]
* B5D82_06490: cytochrome c1 [K00413]
* ccoN (B5D82_05045): cytochrome-c oxidase, cbb3-type subunit I [K00404; EC 7.1.1.9]
* ccoO (B5D82_05040): cytochrome-c oxidase, cbb3-type subunit II [K00405]
* B5D82_05035: cbb3-type cytochrome c oxidase subunit 3 [K00407]
* ccoP (B5D82_05030): cytochrome-c oxidase, cbb3-type subunit III [K00406]
* B5D82_10755: cytochrome ubiquinol oxidase subunit I [K00425; EC 7.1.1.7]
* B5D82_10750: cytochrome BD ubiquinol oxidase subunit II [K00426; EC 7.1.1.7]
* B5D82_12660: outer membrane channel protein TolC [K12340]
* B5D82_09480: sugar ABC transporter substrate-binding protein [K01991]
* B5D82_01810: polysaccharide biosynthesis/export protein [K01991]
* B5D82_01825: hypothetical protein [K01991]
* B5D82_18590: low molecular weight phosphotyrosine protein phosphatase [K25307; EC 3.1.3.48]
* B5D82_17245: hypothetical protein [K07165]
* B5D82_05270: hybrid sensor histidine kinase/response regulator [K20975; EC 2.7.13.3]
* flgM (B5D82_01470): flagellar biosynthesis anti-sigma factor FlgM [K02398]

This pathway is Two-component system - Cognaticolwellia beringensis.
KEGG pathway cber02020
Class: Environmental Information Processing > Signal transduction

Two-component signal transduction systems enable bacteria to sense, respond, and adapt to changes in their environment or in their intracellular state. Each two-component system consists of a sensor protein-histidine kinase (HK) and a response regulator (RR). In the prototypical two-component pathway, the sensor HK phosphorylates its own conserved His residue in response to a signal(s) in the environment. Subsequently, the phosphoryl group of HK is transferred onto a specific Asp residue on the RR. The activated RR can then effect changes in cellular physiology, often by regulating gene expression. Two-component pathways thus often enable cells to sense and respond to stimuli by inducing changes in transcription.
